A KEGG organism pathway
Organism: Bombus affinis (rusty patched bumble bee) (Eukaryotes > Animals > Insects > Hymenoptera)
Projected from a reference pathway through KEGG orthologs, so not all of it need apply to this organism.

[Reaction sequence 1]
1) D-Fructose 6-phosphate => D-Glucosamine 6-phosphate. L-Glutamine + D-Fructose 6-phosphate <=> L-Glutamate + D-Glucosamine 6-phosphate (R00768, EC 2.6.1.16). Catalysed by glutamine---fructose-6-phosphate transaminase (isomerizing): 126914149.
2) D-Glucosamine 6-phosphate => N-Acetyl-D-glucosamine 6-phosphate. Acetyl-CoA + D-Glucosamine 6-phosphate <=> CoA + N-Acetyl-D-glucosamine 6-phosphate (R02058, EC 2.3.1.4). Catalysed by glucosamine-phosphate N-acetyltransferase: Gnpnat (126922294).
3) N-Acetyl-D-glucosamine 6-phosphate <=> N-Acetyl-alpha-D-glucosamine 1-phosphate (R08193, EC 5.4.2.3). Catalysed by phosphoacetylglucosamine mutase: nst (126916813).
4) N-Acetyl-alpha-D-glucosamine 1-phosphate => UDP-N-acetyl-alpha-D-glucosamine. UTP + N-Acetyl-alpha-D-glucosamine 1-phosphate <=> Diphosphate + UDP-N-acetyl-alpha-D-glucosamine (R00416, EC 2.7.7.23). Catalysed by UDP-N-acetylglucosamine/UDP-N-acetylgalactosamine diphosphorylase: mmy (126918103).

[Reaction sequence 2]
1) alpha-D-Glucose => alpha-D-Glucose 6-phosphate. ATP + alpha-D-Glucose <=> ADP + alpha-D-Glucose 6-phosphate (R01786, EC 2.7.1.1). Catalysed by hexokinase: 126914055, Hex-A (126924451).
2) alpha-D-Glucose 6-phosphate <=> D-Glucose 1-phosphate. D-Glucose 1-phosphate <=> alpha-D-Glucose 6-phosphate (R00959, EC 5.4.2.2). Catalysed by phosphoglucomutase: Pgm1 (126923809); phosphoglucomutase / phosphopentomutase: Pgm2a (126919530).
3) D-Glucose 1-phosphate <=> UDP-glucose. UTP + D-Glucose 1-phosphate <=> Diphosphate + UDP-glucose (R00289, EC 2.7.7.9). Catalysed by UTP--glucose-1-phosphate uridylyltransferase: UGP (126925585).

[Reaction sequence 3]
1) D-Mannose => D-Mannose 6-phosphate. ATP + D-Mannose <=> ADP + D-Mannose 6-phosphate (R01326, EC 2.7.1.1). Catalysed by hexokinase: 126914055, Hex-A.
2) D-Mannose 6-phosphate <=> D-Mannose 1-phosphate (R01818, EC 5.4.2.8). Catalysed by phosphomannomutase: Pmm2 (126917935).
3) D-Mannose 1-phosphate <=> GDP-mannose. GTP + D-Mannose 1-phosphate <=> Diphosphate + GDP-mannose (R00885, EC 2.7.7.13). Catalysed by mannose-1-phosphate guanylyltransferase: Gmppb (126918112), Gmppa (126923423).

[Reaction sequence 4]
1) alpha-D-Galactose => alpha-D-Galactose 1-phosphate. ATP + alpha-D-Galactose <=> ADP + alpha-D-Galactose 1-phosphate (R01092, EC 2.7.1.6). Catalysed by galactokinase: 126917885.
2) alpha-D-Galactose 1-phosphate <=> UDP-alpha-D-galactose. UDP-glucose + alpha-D-Galactose 1-phosphate <=> D-Glucose 1-phosphate + UDP-alpha-D-galactose (R00955, EC 2.7.7.12). Catalysed by UDPglucose--hexose-1-phosphate uridylyltransferase: Galt (126919423).

[Reaction sequence 5 (genes listed for only part of it)]
1) UDP-glucose => UDP-glucuronate. UDP-glucose + H2O + 2 NAD+ <=> UDP-glucuronate + 2 NADH + 2 H+ (R00286, EC 1.1.1.22). Catalysed by UDPglucose 6-dehydrogenase: sgl (126915229).
2) UDP-glucuronate => UDP-D-xylose. UDP-glucuronate <=> UDP-D-xylose + CO2 (R01384, EC 4.1.1.35). Catalysed by UDP-glucuronate decarboxylase: Uxs (126928934).
3) UDP-D-xylose <=> UDP-L-arabinose. Reaction R01473. No gene is listed for this step.

[Further reactions]
N-Acetyl-alpha-D-galactosamine 1-phosphate <=> UDP-N-acetyl-D-galactosamine. UTP + N-Acetyl-alpha-D-galactosamine 1-phosphate <=> Diphosphate + UDP-N-acetyl-D-galactosamine (R10183, EC 2.7.7.83). Catalysed by UDP-N-acetylglucosamine/UDP-N-acetylgalactosamine diphosphorylase: mmy.
N-Acetyl-D-glucosamine => N-Acetyl-D-glucosamine 6-phosphate. ATP + N-Acetyl-D-glucosamine <=> ADP + N-Acetyl-D-glucosamine 6-phosphate (R01201, EC 2.7.1.59). Catalysed by N-acetylglucosamine kinase: Nagk (126924135).
D-Fructose 6-phosphate <=> D-Mannose 6-phosphate. D-Mannose 6-phosphate <=> D-Fructose 6-phosphate (R00772, EC 5.3.1.8). Catalysed by mannose-6-phosphate isomerase: Mpi (126926547).
UDP-glucose <=> UDP-alpha-D-galactose (R00291, EC 5.1.3.2). Catalysed by UDP-glucose 4-epimerase: Gale (126914292), 126928688.
D-Glucosamine 6-phosphate => D-Fructose 6-phosphate. D-Glucosamine 6-phosphate + H2O <=> D-Fructose 6-phosphate + Ammonia (R00765, EC 3.5.99.6). Catalysed by glucosamine-6-phosphate deaminase: Oscillin (126915606).
UDP-N-acetyl-alpha-D-glucosamine => Chitin. UDP-N-acetyl-alpha-D-glucosamine + Chitin <=> UDP + Chitin (R02335, EC 2.4.1.16). Catalysed by chitin synthase: kkv (126917034), 126919655.
Chitin => N-Acetyl-D-glucosamine. Chitin + H2O <=> N-Acetyl-D-glucosamine + Chitin (R01206, EC 3.2.1.14). Catalysed by chitinase: 126914972, 126917625, 126922101, 126922142, 126922924, 126923369, Cht7 (126923589).
N-Acetyl-D-glucosamine 6-phosphate => D-Glucosamine 6-phosphate. N-Acetyl-D-glucosamine 6-phosphate + H2O <=> D-Glucosamine 6-phosphate + Acetate (R02059, EC 3.5.1.25). Catalysed by N-acetylglucosamine-6-phosphate deacetylase: 126915203.
D-Glucosamine => D-Glucosamine 6-phosphate. ATP + D-Glucosamine <=> ADP + D-Glucosamine 6-phosphate (R01961, EC 2.7.1.1). Catalysed by hexokinase: 126914055, Hex-A.
Chitin => Chitobiose. Chitin + H2O <=> Chitobiose + Chitin (R02334, EC 3.2.1.14). Catalysed by chitinase: 126914972, 126917625, 126922101, 126922142, 126922924, 126923369, Cht7.
Chitobiose => N-Acetyl-D-glucosamine. Chitobiose + H2O <=> 2 N-Acetyl-D-glucosamine (R00022, EC 3.2.1.52). Catalysed by hexosaminidase: Hexo1 (126919939), 126920605.
alpha-D-Glucose 6-phosphate <=> beta-D-Fructose 6-phosphate (R02740, EC 5.3.1.9). Catalysed by glucose-6-phosphate isomerase: Pgi (126915613).
alpha-D-Glucose 6-phosphate <=> D-Fructose 6-phosphate (R13199, EC 5.3.1.9). Catalysed by glucose-6-phosphate isomerase: Pgi.
D-Fructose => D-Fructose 6-phosphate. ATP + D-Fructose <=> ADP + D-Fructose 6-phosphate (R00760, EC 2.7.1.1). Catalysed by hexokinase: 126914055, Hex-A.
N-Acetyl-D-galactosamine => N-Acetyl-alpha-D-galactosamine 1-phosphate. N-Acetyl-D-galactosamine + ATP <=> N-Acetyl-alpha-D-galactosamine 1-phosphate + ADP (R08967, EC 2.7.1.157). Catalysed by N-acetylgalactosamine kinase: Galk (126920283).

This pathway is Amino sugar and nucleotide sugar metabolism - Bombus affinis (rusty patched bumble bee).
KEGG pathway baff00520
Class: Metabolism > Glycan biosynthesis and metabolism

[Modules complete in this genome]
UDP-Glc biosynthesis, Glc => UDP-Glc (M00549)
UDP-Gal biosynthesis, Gal => UDP-Gal (M00554)
UDP-GlcNAc biosynthesis, eukaryotes, Fru-6P => UDP-GlcNAc (M00892)
UDP-GlcNAc biosynthesis, GlcNAc => UDP-GlcNAc (M01003)
GDP-Man biosynthesis, Man => GDP-Man (M01015)
GDP-Man biosynthesis, Fru-6P => GDP-Man (M01000)
